Pathway: Ribosome - Helicobacter felis
KEGG pathway hfe03010
Organism: Helicobacter felis (Prokaryotes > Bacteria > Campylobacterota > Helicobacter)
Genes are placed on KEGG's reference pathway by orthology. The organism may not use every step.
Class: Genetic Information Processing > Translation

Genes
* rpsA (HFELIS_14550): 30S ribosomal protein S1 [K02945]
* rpsB (HFELIS_12360): 30S ribosomal protein S2 [K02967]
* rpsC (HFELIS_13250): 30S ribosomal protein S3 [K02982]
* rpsD (HFELIS_13070): 30S ribosomal protein S4 [K02986]
* rpsE (HFELIS_13150): 30S ribosomal protein S5 [K02988]
* rpsF (HFELIS_10690): putative 30S ribosomal protein S6 [K02990]
* rpsG (HFELIS_03540): 30S ribosomal protein S7 [K02992]
* rpsH (HFELIS_13180): 30S ribosomal protein S8 [K02994]
* rpsI (HFELIS_01680): 30S ribosomal protein S9 [K02996]
* rpsJ (HFELIS_13320): 30S ribosomal protein S10 [K02946]
* rpsK (HFELIS_13080): 30S ribosomal protein S11 [K02948]
* rpsL (HFELIS_03550): 30S ribosomal protein S12 [K02950]
* rpsM (HFELIS_13090): 30S ribosomal protein S13 [K02952]
* rpsO (HFELIS_09510): 30S ribosomal protein S15 [K02956]
* rpsP (HFELIS_03230): 30S ribosomal protein S16 [K02959]
* rpsQ (HFELIS_13220): 30S ribosomal protein S17 [K02961]
* rpsR (HFELIS_10670): 30S ribosomal protein S18 [K02963]
* rpsS (HFELIS_13270): 30S ribosomal protein S19 [K02965]
* rpsT (HFELIS_06790): 30S ribosomal protein S20 [K02968]
* rpsU (HFELIS_04010): 30S ribosomal protein S21 [K02970]
* rplA (HFELIS_05330): 50S ribosomal protein L1 [K02863]
* rplB (HFELIS_13280): 50S ribosomal protein L2 [K02886]
* rplC (HFELIS_13310): 50S ribosomal protein L3 [K02906]
* rplD (HFELIS_13300): 50S ribosomal protein L4 [K02926]
* rplE (HFELIS_13190): 50S ribosomal protein L5 [K02931]
* rplF (HFELIS_13170): 50S ribosomal protein L6 [K02933]
* rplL (HFELIS_05350): 50S ribosomal protein L7/L12 [K02935]
* rplI (HFELIS_08950): 50S ribosomal protein L9 [K02939]
* rplJ (HFELIS_05340): 50S ribosomal protein L10 [K02864]
* rplK (HFELIS_05320): 50S ribosomal protein L11 [K02867]
* rplM (HFELIS_01690): 50S ribosomal protein L13 [K02871]
* rplN (HFELIS_13210): 50S ribosomal protein L14 [K02874]
* rplO (HFELIS_13140): 50S ribosomal protein L15 [K02876]
* rplP (HFELIS_13240): 50S ribosomal protein L16 [K02878]
* rplQ (HFELIS_13050): 50S ribosomal protein L17 [K02879]
* rplR (HFELIS_13160): 50S ribosomal protein L18 [K02881]
* rplS (HFELIS_03190): 50S ribosomal protein L19 [K02884]
* rplT (HFELIS_09060): 50S ribosomal protein L20 [K02887]
* rplU (HFELIS_05570): 50S ribosomal protein L21 [K02888]
* rplV (HFELIS_13260): 50S ribosomal protein L22 [K02890]
* rplW (HFELIS_13290): 50S ribosomal protein L23 [K02892]
* rplX (HFELIS_13200): 50S ribosomal protein L24 [K02895]
* HFELIS_11710: Ribosomal protein L25, ctc protein homolog [K02897]
* rpmA (HFELIS_05560): 50S ribosomal protein L27 [K02899]
* rpmB (HFELIS_03450): 50S ribosomal protein L28 [K02902]
* rpmC (HFELIS_13230): 50S ribosomal protein L29 [K02904]
* HFELIS_00960: 50S ribosomal protein L31 [K02909]
* rpmF (HFELIS_03260): 50S ribosomal protein L32 [K02911]
* HFELIS_05290: ribosomal protein L33 [K02913]
* HFELIS_12160: 50S ribosomal protein L34 [K02914]
* HFELIS_09050: 50S ribosomal protein L35 [K02916]
* HFELIS_13100: 50S ribosomal protein L36 [K02919]
